External stimuli response > pathogen > defense mechanisms > WRKY33-dependent plant immunity
Pisum sativum, MapMan bin assignment (PLAZA 5.0)

Identifier: 26.9.3.3
Parent bin: External stimuli response > pathogen > defense mechanisms
Child terms with annotated genes: External stimuli response > pathogen > defense mechanisms > WRKY33-dependent plant immunity > transcription factor (WRKY33) (3); External stimuli response > pathogen > defense mechanisms > WRKY33-dependent plant immunity > WRKY33-activating protein (SIB) (3)

External stimuli response > pathogen > defense mechanisms > WRKY33-dependent plant immunity > transcription factor (WRKY33) (3):
- Psat2g054280
- Psat3g123560
- Psat5g151240

External stimuli response > pathogen > defense mechanisms > WRKY33-dependent plant immunity > WRKY33-activating protein (SIB) (3):
- Psat3g078800
- Psat4g145360
- Psat5g220360
